Pathway: Pentose phosphate pathway - Actinocatenispora thailandica
KEGG pathway atl00030
Organism: Actinocatenispora thailandica (Prokaryotes > Bacteria > Actinomycetota > Actinocatenispora)
Genes are placed on KEGG's reference pathway by orthology. The organism may not use every step.
Class: Metabolism > Carbohydrate metabolism

The pentose phosphate pathway is a process of glucose turnover that produces NADPH as reducing equivalents and pentoses as essential parts of nucleotides. There are two different phases in the pathway. One is irreversible oxidative phase in which glucose-6P is converted to ribulose-5P by oxidative decarboxylation, and NADPH is generated. The other is reversible non-oxidative phase in which phosphorylated sugars are interconverted to generate xylulose-5P, ribulose-5P, and ribose-5P. Phosphoribosyl pyrophosphate (PRPP) formed from ribose-5P is an activated compound used in the biosynthesis of histidine and purine/pyrimidine nucleotides. This pathway map also shows the Entner-Doudoroff pathway where 6-P-gluconate is dehydrated and then cleaved into pyruvate and glyceraldehyde-3P.

Pentose phosphate pathway (Pentose phosphate cycle) (module M00004, complete in this genome):
(1) beta-D-Glucose 6-phosphate => D-Glucono-1,5-lactone 6-phosphate. beta-D-Glucose 6-phosphate + NADP+ <=> D-Glucono-1,5-lactone 6-phosphate + NADPH + H+ (R02736, EC 1.1.1.363, 1.1.1.49). Catalysed by glucose-6-phosphate 1-dehydrogenase: zwf (Athai_25810). Alternatively: beta-D-Glucose 6-phosphate + NAD+ <=> D-Glucono-1,5-lactone 6-phosphate + NADH + H+ (R10907, EC 1.1.1.363). Catalysed by glucose-6-phosphate 1-dehydrogenase: zwf.
(2) D-Glucono-1,5-lactone 6-phosphate => 6-Phospho-D-gluconate. D-Glucono-1,5-lactone 6-phosphate + H2O <=> 6-Phospho-D-gluconate (R02035, EC 3.1.1.31). Catalysed by 6-phosphogluconolactonase: Athai_25790; 6-phosphogluconolactonase: Athai_11160.
(3) 6-Phospho-D-gluconate => D-Ribulose 5-phosphate. 6-Phospho-D-gluconate + NADP+ <=> D-Ribulose 5-phosphate + CO2 + NADPH + H+ (R01528, EC 1.1.1.44). Catalysed by 6-phosphogluconate dehydrogenase: gnd_1 (Athai_34090), gnd_2 (Athai_63750). Alternatively: 6-Phospho-D-gluconate + NAD+ <=> D-Ribulose 5-phosphate + CO2 + NADH + H+ (R10221, EC 1.1.1.343). Catalysed by 6-phosphogluconate dehydrogenase: gnd_1, gnd_2.
(4) D-Ribulose 5-phosphate <=> D-Xylulose 5-phosphate (R01529, EC 5.1.3.1). Catalysed by ribulose-phosphate 3-epimerase: rpe (Athai_30950).
(5) From the product of step 3: D-Ribulose 5-phosphate <=> D-Ribose 5-phosphate. D-Ribose 5-phosphate <=> D-Ribulose 5-phosphate (R01056, EC 5.3.1.6). Catalysed by ribose 5-phosphate isomerase B: Athai_42550, Athai_12370, derI1 (Athai_12410).
(6) D-Ribose 5-phosphate + D-Xylulose 5-phosphate <=> Sedoheptulose 7-phosphate + D-Glyceraldehyde 3-phosphate. Sedoheptulose 7-phosphate + D-Glyceraldehyde 3-phosphate <=> D-Ribose 5-phosphate + D-Xylulose 5-phosphate (R01641, EC 2.2.1.1). Catalysed by transketolase: Athai_40470, Athai_61810, Athai_61820, tktA (Athai_25830).
(7) Sedoheptulose 7-phosphate + D-Glyceraldehyde 3-phosphate <=> D-Erythrose 4-phosphate + D-Fructose 6-phosphate (R08575, EC 2.2.1.2). Catalysed by transaldolase: talA (Athai_25820).
(8) D-Erythrose 4-phosphate + D-Xylulose 5-phosphate <=> D-Fructose 6-phosphate + D-Glyceraldehyde 3-phosphate. D-Fructose 6-phosphate + D-Glyceraldehyde 3-phosphate <=> D-Erythrose 4-phosphate + D-Xylulose 5-phosphate (R01067, EC 2.2.1.1). Catalysed by transketolase: Athai_40470, Athai_61810, Athai_61820, tktA.
(9) D-Fructose 6-phosphate <=> alpha-D-Glucose 6-phosphate. alpha-D-Glucose 6-phosphate <=> D-Fructose 6-phosphate (R13199, EC 5.3.1.9). Catalysed by glucose-6-phosphate isomerase: pgi (Athai_41000); glucose/mannose-6-phosphate isomerase: Athai_49430.
(10) alpha-D-Glucose 6-phosphate <=> beta-D-Glucose 6-phosphate (R02739, EC 5.3.1.9). Catalysed by glucose-6-phosphate isomerase: pgi; glucose/mannose-6-phosphate isomerase: Athai_49430.

Formaldehyde assimilation, ribulose monophosphate pathway (module M00345, partly present):
(1) D-Ribulose 5-phosphate + Formaldehyde <=> D-arabino-Hex-3-ulose 6-phosphate. Reaction R05338. No gene is listed for this step.
(2) D-arabino-Hex-3-ulose 6-phosphate <=> D-Fructose 6-phosphate. Reaction R05339. No gene is listed for this step.
(3) D-Fructose 6-phosphate => D-Fructose 1,6-bisphosphate. ATP + D-Fructose 6-phosphate <=> ADP + D-Fructose 1,6-bisphosphate (R00756, EC 2.7.1.11). Catalysed by ATP-dependent phosphofructokinase / diphosphate-dependent phosphofructokinase: pfkA1 (Athai_41500), pfkA3 (Athai_61990).
(4) D-Fructose 1,6-bisphosphate <=> D-Glyceraldehyde 3-phosphate. D-Fructose 1,6-bisphosphate <=> Glycerone phosphate + D-Glyceraldehyde 3-phosphate (R01068, EC 4.1.2.13). Catalysed by fructose-bisphosphate aldolase, class II: fba (Athai_65890), Athai_02580; fructose-bisphosphate aldolase, class I: Athai_09160.

Further reactions:
2-Dehydro-3-deoxy-6-phospho-D-gluconate <=> D-Glyceraldehyde 3-phosphate + Pyruvate (R05605, EC 4.1.2.14). Catalysed by 2-dehydro-3-deoxyphosphogluconate aldolase / (4S)-4-hydroxy-2-oxoglutarate aldolase: Athai_59680.
D-Ribose 5-phosphate <=> 5-Phospho-alpha-D-ribose 1-diphosphate. ATP + D-Ribose 5-phosphate <=> AMP + 5-Phospho-alpha-D-ribose 1-diphosphate (R01049, EC 2.7.6.1). Catalysed by ribose-phosphate pyrophosphokinase: Athai_36470, prs (Athai_04570).
D-Glyceraldehyde => D-Glycerate. D-Glyceraldehyde + H2O + Oxidized ferredoxin <=> D-Glycerate + H+ + Reduced ferredoxin (R08571, EC 1.2.7.5). Catalysed by aldehyde:ferredoxin oxidoreductase: Athai_20140.
2-Dehydro-3-deoxy-D-gluconate => 2-Dehydro-3-deoxy-6-phospho-D-gluconate. ATP + 2-Dehydro-3-deoxy-D-gluconate <=> ADP + 2-Dehydro-3-deoxy-6-phospho-D-gluconate (R01541, EC 2.7.1.45). Catalysed by 2-dehydro-3-deoxygluconokinase: Athai_59670.
D-Xylulose 5-phosphate => D-Glyceraldehyde 3-phosphate. D-Xylulose 5-phosphate + Orthophosphate <=> Acetyl phosphate + D-Glyceraldehyde 3-phosphate + H2O (R01621, EC 4.1.2.9). Catalysed by xylulose-5-phosphate/fructose-6-phosphate phosphoketolase: xfp (Athai_06980).
D-Fructose 6-phosphate <=> D-Fructose 1,6-bisphosphate. Diphosphate + D-Fructose 6-phosphate <=> Orthophosphate + D-Fructose 1,6-bisphosphate (R00764, EC 2.7.1.90). Catalysed by ATP-dependent phosphofructokinase / diphosphate-dependent phosphofructokinase: pfkA1, pfkA3.
D-Fructose 1,6-bisphosphate => D-Fructose 6-phosphate. D-Fructose 1,6-bisphosphate + H2O <=> D-Fructose 6-phosphate + Orthophosphate (R00762, EC 3.1.3.11). Catalysed by fructose-1,6-bisphosphatase II: glpX (Athai_05720).
alpha-D-Glucose 6-phosphate <=> beta-D-Fructose 6-phosphate (R02740, EC 5.3.1.9). Catalysed by glucose-6-phosphate isomerase: pgi; glucose/mannose-6-phosphate isomerase: Athai_49430.
D-Gluconic acid => 6-Phospho-D-gluconate. ATP + D-Gluconic acid <=> ADP + 6-Phospho-D-gluconate (R01737, EC 2.7.1.12). Catalysed by gluconokinase: glpK_1 (Athai_29580).
D-Ribose <=> D-Ribose 5-phosphate. ATP + D-Ribose <=> ADP + D-Ribose 5-phosphate (R01051, EC 2.7.1.15). Catalysed by ribokinase: rbsK_3 (Athai_32560), rbsK_1 (Athai_17130).
2-Deoxy-D-ribose 5-phosphate <=> D-Glyceraldehyde 3-phosphate. 2-Deoxy-D-ribose 5-phosphate <=> D-Glyceraldehyde 3-phosphate + Acetaldehyde (R01066, EC 4.1.2.4). Catalysed by deoxyribose-phosphate aldolase: Athai_06260.
Deoxyribose <=> 2-Deoxy-D-ribose 5-phosphate. 2-Deoxy-D-ribose 5-phosphate + ADP <=> Deoxyribose + ATP (R02750, EC 2.7.1.15). Catalysed by ribokinase: rbsK_3, rbsK_1.

Other genes on the map:
gdh (Athai_35850): threonine dehydrogenase [K22969; EC 1.1.1.47]

Modules complete in this genome:
Pentose phosphate pathway (Pentose phosphate cycle) (M00004)
PRPP biosynthesis, ribose-5P => PRPP (M00005)
Pentose phosphate pathway, oxidative phase, glucose-6P => ribulose-5P (M00006)
Pentose phosphate pathway, non-oxidative phase, fructose-6P => ribose-5P (M00007)
